# Teichoic acid biosynthesis - Shewanella rhizosphaerae
KEGG pathway srhs00552
Organism: Shewanella rhizosphaerae (Prokaryotes > Bacteria > other Gammaproteobacteria > Shewanella)
Projected from a reference pathway through KEGG orthologs, so not all of it need apply to this organism.
Class: Metabolism > Glycan biosynthesis and metabolism

## Reactions
  di-trans,poly-cis-Undecaprenyl diphosphate => di-trans,poly-cis-Undecaprenyl phosphate. di-trans,poly-cis-Undecaprenyl diphosphate + H2O <=> di-trans,poly-cis-Undecaprenyl phosphate + Orthophosphate (R05627, EC 3.6.1.27). Catalysed by undecaprenyl-diphosphatase: K0I63_05095; undecaprenyl-diphosphatase: K0I63_17390.
  UDP-N-acetyl-D-glucosamine + di-trans,poly-cis-Undecaprenyl phosphate => N-Acetyl-alpha-D-glucosaminyl-diphospho-ditrans,octacis-undecaprenol. UDP-N-acetyl-D-glucosamine + di-trans,poly-cis-Undecaprenyl phosphate <=> N-Acetyl-alpha-D-glucosaminyl-diphospho-ditrans,octacis-undecaprenol + UMP (R12859, EC 2.7.8.33). Catalysed by UDP-GlcNAc:undecaprenyl-phosphate/decaprenyl-phosphate GlcNAc-1-phosphate transferase: wecA (K0I63_07105), wecA (K0I63_07110).
